EMBL GEMs Mastigocoleus testarum BC008: Membrane bioenergetics
Organism: Mastigocoleus testarum BC008
3 reactions and 1 gene.
The model file names no subsystems; reactions are grouped by the subsystem or pathway that their identifiers have in BiGG, VMH, KEGG or MetaCyc, so a group may be only a fragment of its pathway.

- FMN + H+ + NADPH => NADP+ + Flavin mononucleotide reduced in the cytosol. FMN reductase  NADPH dependent, no gene assigned.
- 2 H+ [cytosol] + 0.5 O2 [cytosol] + Menaquinol 7 [cytosol] => H2O [cytosol] + 2 H+ [extracellular space] + Menaquinone 7 [cytosol]. Menaquinol oxidase  71 protons, no gene assigned.
- H+ + NADH + Menaquinone 7 => NAD+ + Menaquinol 7 in the cytosol. NADH dehydrogenase  Menaquinone 7  no proton, encoded by WP_027846188.1.